Pathway: Histidine metabolism - Psychrobacter alimentarius
KEGG pathway pali00340
Organism: Psychrobacter alimentarius (Prokaryotes > Bacteria > other Gammaproteobacteria > Psychrobacter)
Projected from a reference pathway through KEGG orthologs, so not all of it need apply to this organism.
Class: Metabolism > Amino acid metabolism

Histidine biosynthesis, PRPP => histidine (module M00026, complete in this genome)
1. 5-Phospho-alpha-D-ribose 1-diphosphate <=> 1-(5-Phospho-D-ribosyl)-ATP. 1-(5-Phospho-D-ribosyl)-ATP + Diphosphate <=> ATP + 5-Phospho-alpha-D-ribose 1-diphosphate (R01071, EC 2.4.2.17). Catalysed by ATP phosphoribosyltransferase: A3K91_2442; ATP phosphoribosyltransferase regulatory subunit: A3K91_0737.
2. 1-(5-Phospho-D-ribosyl)-ATP => Phosphoribosyl-AMP. 1-(5-Phospho-D-ribosyl)-ATP + H2O <=> Phosphoribosyl-AMP + Diphosphate (R04035, EC 3.6.1.31). Catalysed by phosphoribosyl-AMP cyclohydrolase / phosphoribosyl-ATP pyrophosphohydrolase: A3K91_2550.
3. Phosphoribosyl-AMP => 5-(5-Phospho-D-ribosylaminoformimino)-1-(5-phosphoribosyl)-imidazole-4-carboxamide. Phosphoribosyl-AMP + H2O <=> 5-(5-Phospho-D-ribosylaminoformimino)-1-(5-phosphoribosyl)-imidazole-4-carboxamide (R04037, EC 3.5.4.19). Catalysed by phosphoribosyl-AMP cyclohydrolase / phosphoribosyl-ATP pyrophosphohydrolase: A3K91_2550.
4. 5-(5-Phospho-D-ribosylaminoformimino)-1-(5-phosphoribosyl)-imidazole-4-carboxamide <=> N-(5'-Phospho-D-1'-ribulosylformimino)-5-amino-1-(5''-phospho-D-ribosyl)-4-imidazolecarboxamide (R04640, EC 5.3.1.16). Catalysed by phosphoribosylformimino-5-aminoimidazole carboxamide ribotide isomerase: A3K91_2681.
5. N-(5'-Phospho-D-1'-ribulosylformimino)-5-amino-1-(5''-phospho-D-ribosyl)-4-imidazolecarboxamide => D-erythro-1-(Imidazol-4-yl)glycerol 3-phosphate. N-(5'-Phospho-D-1'-ribulosylformimino)-5-amino-1-(5''-phospho-D-ribosyl)-4-imidazolecarboxamide + L-Glutamine <=> D-erythro-1-(Imidazol-4-yl)glycerol 3-phosphate + 1-(5'-Phosphoribosyl)-5-amino-4-imidazolecarboxamide + L-Glutamate (R04558, EC 4.3.2.10). Catalysed by imidazole glycerol-phosphate synthase subunit HisF: A3K91_2636; imidazole glycerol-phosphate synthase subunit HisH: A3K91_2699.
6. D-erythro-1-(Imidazol-4-yl)glycerol 3-phosphate => 3-(Imidazol-4-yl)-2-oxopropyl phosphate. D-erythro-1-(Imidazol-4-yl)glycerol 3-phosphate <=> 3-(Imidazol-4-yl)-2-oxopropyl phosphate + H2O (R03457, EC 4.2.1.19). Catalysed by imidazoleglycerol-phosphate dehydratase: A3K91_2700.
7. 3-(Imidazol-4-yl)-2-oxopropyl phosphate <=> L-Histidinol phosphate. L-Histidinol phosphate + 2-Oxoglutarate <=> 3-(Imidazol-4-yl)-2-oxopropyl phosphate + L-Glutamate (R03243, EC 2.6.1.9). Catalysed by histidinol-phosphate aminotransferase: A3K91_1176, A3K91_2440.
8. L-Histidinol phosphate => L-Histidinol. Reaction R03013. No gene is listed for this step.
9. L-Histidinol => L-Histidinal. L-Histidinol + NAD+ <=> L-Histidinal + NADH + H+ (R03012, EC 1.1.1.23). Catalysed by histidinol dehydrogenase: A3K91_2441.
10. L-Histidinal => L-Histidine. L-Histidinal + H2O + NAD+ <=> L-Histidine + NADH + H+ (R01163, EC 1.1.1.23). Catalysed by histidinol dehydrogenase: A3K91_2441.

Histidine degradation, histidine => N-formiminoglutamate => glutamate (module M00045, complete in this genome)
1. L-Histidine => Urocanate. L-Histidine <=> Urocanate + Ammonia (R01168, EC 4.3.1.3). Catalysed by histidine ammonia-lyase: A3K91_2145.
2. Urocanate => 4-Imidazolone-5-propanoate. 4-Imidazolone-5-propanoate <=> Urocanate + H2O (R02914, EC 4.2.1.49). Catalysed by urocanate hydratase: A3K91_2143.
3. 4-Imidazolone-5-propanoate => N-Formimino-L-glutamate. 4-Imidazolone-5-propanoate + H2O <=> N-Formimino-L-glutamate (R02288, EC 3.5.2.7). Catalysed by imidazolonepropionase: A3K91_2147.
4. N-Formimino-L-glutamate => N-Formyl-L-glutamate. Reaction R02286. No gene is listed for this step.
5. N-Formyl-L-glutamate => L-Glutamate. Reaction R00525. No gene is listed for this step.
  Alternative to steps 4-5: N-Formimino-L-glutamate => L-Glutamate. N-Formimino-L-glutamate + H2O <=> L-Glutamate + Formamide (R02285, EC 3.5.3.8). Catalysed by formiminoglutamase: A3K91_2146.

Further reactions
  Imidazole-4-acetaldehyde => Imidazole-4-acetate. Imidazole-4-acetaldehyde + NAD+ + H2O <=> Imidazole-4-acetate + NADH + H+ (R04065, EC 1.2.1.3). Catalysed by aldehyde dehydrogenase (NAD+): A3K91_1537, A3K91_2008, A3K91_2018.

Modules complete in this genome
  Histidine biosynthesis, PRPP => histidine (M00026)
  Histidine degradation, histidine => N-formiminoglutamate => glutamate (M00045)
